Phosphatidylethanolamine biosynthesis in Nipponia nippon

Class: Phospholipid metabolism. Proteins placed by automatic annotation (unreviewed entries).

Other members. Genes: Y956_15754 (A0A091V0V3), Y956_08513 (A0A091V8L3)
